PpGpp biosynthesis in Actinopolyspora saharensis

Class: Purine metabolism. Proteins placed by automatic annotation (unreviewed entries).

Sub-pathway: ppGpp from GTP
Step 1 of 2: GTP diphosphokinase (EC 2.7.6.5). Genes: SAMN04489718_0208 (A0A1H0Y3X7)
  GTP + ATP = guanosine 3'-diphosphate 5'-triphosphate + AMP [RHEA:22088]
